A KEGG organism pathway
Organism: Corynebacterium guangdongense (Prokaryotes > Bacteria > Actinomycetota > Corynebacterium)
Projected from a reference pathway through KEGG orthologs, so not all of it need apply to this organism.

## Reactions
* Succinate + Quinone => Fumarate + Hydroquinone. Quinone + Succinate <=> Hydroquinone + Fumarate (R02164, EC 1.3.5.1). Catalysed by succinate dehydrogenase flavoprotein subunit: frdA (CGUA_01415); succinate dehydrogenase iron-sulfur subunit: frdB (CGUA_01420); succinate dehydrogenase cytochrome b subunit: CGUA_01410.

## Other genes on the map
* CGUA_06555: NADH dehydrogenase-like protein [K03885; EC 1.6.5.9]
* aioB (CGUA_08840): Arsenite oxidase subunit AioB precursor [K03890; EC 7.1.1.8]
* petB (CGUA_08835): Cytochrome b6 [K03891; EC 7.1.1.8]
* qcrC (CGUA_08845): Menaquinol-cytochrome c reductase cytochrome c subunit [K03889; EC 7.1.1.8]
* ctaB (CGUA_06915): Protoheme IX farnesyltransferase [K02257; EC 2.5.1.141]
* ctaF (CGUA_08855): Cytochrome c oxidase polypeptide 4 [K27109; EC 7.1.1.9]
* ctaE (CGUA_08850): Cytochrome c oxidase subunit 3 [K02276; EC 7.1.1.9]
* ctaD1 (CGUA_10955): Cytochrome c oxidase subunit 1 [K02274; EC 7.1.1.9]
* ctaD2 (CGUA_12485): Cytochrome c oxidase subunit 1 [K02274; EC 7.1.1.9]
* ctaC (CGUA_08860): Cytochrome c oxidase subunit 2 precursor [K02275; EC 7.1.1.9]
* ctaA (CGUA_06910): Heme A synthase [K02259; EC 1.17.99.9]
* cydA (CGUA_11150): Cytochrome bd ubiquinol oxidase subunit 1 [K00425; EC 7.1.1.7]
* cydB (CGUA_11155): Cytochrome bd-I ubiquinol oxidase subunit 2 [K00426; EC 7.1.1.7]
* atpA (CGUA_05515): ATP synthase subunit alpha [K02111; EC 7.1.2.2, 7.2.2.1]
* atpD (CGUA_05525): ATP synthase subunit beta [K02112; EC 7.1.2.2, 7.2.2.1]
* atpG (CGUA_05520): ATP synthase gamma chain [K02115]
* atpH (CGUA_05510): ATP synthase subunit delta [K02113]
* atpC (CGUA_05530): ATP synthase epsilon chain [K02114]
* atpB (CGUA_05495): ATP synthase subunit a [K02108]
* atpF (CGUA_05505): ATP synthase subunit b [K02109]
* atpE (CGUA_05500): ATP synthase subunit c [K02110]
* ppa (CGUA_11680): Inorganic pyrophosphatase [K01507; EC 3.6.1.1]
* CGUA_04260: Polyphosphate kinase 2 (PPK2) [K22468; EC 2.7.4.34]
* CGUA_11715: Polyphosphate kinase 2 (PPK2) [K22468; EC 2.7.4.34]

The pathway described above: Oxidative phosphorylation - Corynebacterium guangdongense
KEGG pathway cgf00190
Class: Metabolism > Energy metabolism

## Modules complete in this genome
* Cytochrome bc1 complex respiratory unit (M00151)
* Cytochrome c oxidase, prokaryotes (M00155)
* F-type ATPase, prokaryotes and chloroplasts (M00157)
